Organism: Mus musculus (translated from human by orthology)

Regulation collected from pathway and interaction resources:
1. Ar (Androgen receptor) regulates transcription of [this gene product] [HTRIdb; PMID 20610535]

Target: Ogfrl1
Identifier: Q8VE52
Protein name: Opioid growth factor receptor-like protein 1